Tetrahydrofolate biosynthesis in Alteribacillus iranensis

Class: Cofactor biosynthesis. Proteins placed by automatic annotation (unreviewed entries).

Sub-pathway: 2-amino-4-hydroxy-6-hydroxymethyl-7,8-dihydropteridine diphosphate from 7,8-dihydroneopterin triphosphate
Step 3 of 4: dihydroneopterin aldolase (EC 4.1.2.25). Genes: SAMN05192532_11156 (A0A1I2FGL7)
  7,8-dihydroneopterin = 6-hydroxymethyl-7,8-dihydropterin + glycolaldehyde [RHEA:10540]
Step 4 of 4: 2-amino-4-hydroxy-6-hydroxymethyldihydropteridine diphosphokinase (EC 2.7.6.3). Genes: SAMN05192532_11157 (A0A1I2FER7)
  6-hydroxymethyl-7,8-dihydropterin + ATP = (7,8-dihydropterin-6-yl)methyl diphosphate + AMP + H(+) [RHEA:11412]

Sub-pathway: 7,8-dihydrofolate from 2-amino-4-hydroxy-6-hydroxymethyl-7,8-dihydropteridine diphosphate and 4-aminobenzoate
Step 1 of 2: dihydropteroate synthase (EC 2.5.1.15). Genes: SAMN05192532_11155 (A0A1I2FFX2)
  (7,8-dihydropterin-6-yl)methyl diphosphate + 4-aminobenzoate = 7,8-dihydropteroate + diphosphate [RHEA:19949]

Sub-pathway: 5,6,7,8-tetrahydrofolate from 7,8-dihydrofolate
Step 1 of 1: dihydrofolate reductase (EC 1.5.1.3). Genes: SAMN05192532_106152 (A0A1I2EP21)
  (6S)-5,6,7,8-tetrahydrofolate + NADP(+) = 7,8-dihydrofolate + NADPH + H(+) [RHEA:15009]
